One subsystem of AGORA2 Anaerotruncus colihominis ERR171260, a genome-scale metabolic model of Anaerotruncus colihominis ERR171260, version 2.01: 11 reactions and 13 genes.

1. ATP phosphoribosyltransferase, EC 2.4.2.17
   ATP + 5-Phospho-alpha-D-ribose 1-diphosphate => Diphosphate + 1-(5-Phosphoribosyl)-ATP  (cytosol)
   Genes: ERR171260.contigs.RAST.CDS.4247 or (unknown gene and ERR171260.contigs.RAST.CDS.4248)

2. phosphoribosyl-ATP pyrophosphatase, EC 3.6.1.31
   H2O + 1-(5-Phosphoribosyl)-ATP => H+ + Diphosphate + 1-(5-Phosphoribosyl)-AMP  (cytosol)
   Genes: (ERR171260.contigs.RAST.CDS.4239 or ERR171260.contigs.RAST.CDS.4240) and (ERR171260.contigs.RAST.CDS.4240 or ERR171260.contigs.RAST.CDS.4239)

3. phosphoribosyl-AMP cyclohydrolase, EC 3.5.4.19
   H2O + 1-(5-Phosphoribosyl)-AMP => 1-(5-Phosphoribosyl)-5-[(5-phosphoribosylamino)methylideneamino]imidazole-4-carboxamide  (cytosol)
   Genes: (ERR171260.contigs.RAST.CDS.4240 or ERR171260.contigs.RAST.CDS.4239) and (ERR171260.contigs.RAST.CDS.4240 or ERR171260.contigs.RAST.CDS.4239)

4. 1-(5-phosphoribosyl)-5-[(5-phosphoribosylamino)methylideneamino)imidazole-4-carboxamide isomerase, EC 5.3.1.16
   1-(5-Phosphoribosyl)-5-[(5-phosphoribosylamino)methylideneamino]imidazole-4-carboxamide <=> 5-[(5-phospho-1-deoxyribulos-1-ylamino)methylideneamino]-1-(5-phosphoribosyl)imidazole-4-carboxamide  (cytosol)
   Genes: ERR171260.contigs.RAST.CDS.4242

5. Imidazole-glycerol-3-phosphate synthase, EC 2.4.2.-
   L-glutamine + 5-[(5-phospho-1-deoxyribulos-1-ylamino)methylideneamino]-1-(5-phosphoribosyl)imidazole-4-carboxamide => 5-Amino-1-(5-Phospho-D-ribosyl)imidazole-4-carboxamide + D-erythro-1-(Imidazol-4-yl)glycerol 3-phosphate + L-glutamate + H+  (cytosol)
   Genes: ERR171260.contigs.RAST.CDS.4243 and ERR171260.contigs.RAST.CDS.4241

6. imidazoleglycerol-phosphate dehydratase, EC 4.2.1.19
   D-erythro-1-(Imidazol-4-yl)glycerol 3-phosphate => H2O + 3-(Imidazol-4-yl)-2-oxopropyl phosphate  (cytosol)
   Genes: ERR171260.contigs.RAST.CDS.4244

7. Histidinol-phosphate aminotransferase (EC 2.6.1.9)
   2-Oxoglutarate + L-Histidinol phosphate <=> L-glutamate + 3-(Imidazol-4-yl)-2-oxopropyl phosphate  (cytosol)
   Genes: unknown gene and ERR171260.contigs.RAST.CDS.4245

8. histidinol-phosphatase, EC 3.1.3.15
   H2O + L-Histidinol phosphate => L-Histidinol + phosphate  (cytosol)
   Genes: ERR171260.contigs.RAST.CDS.2077

9. L-histidinol:NAD+ oxidoreductase
   L-Histidinol + NAD+ <=> H+ + L-Histidinal + NADH  (cytosol)
   Genes: ERR171260.contigs.RAST.CDS.4246

10. L-histidinal:NAD+ oxidoreductase
   H2O + L-Histidinal + NAD+ => 2 H+ + L-histidine + NADH  (cytosol)
   Genes: ERR171260.contigs.RAST.CDS.4246

11. Imidazole Acetaldeyde Dehydrogenase, EC 1.2.1.3
   H2O + imidazole-4-acetaldehyde + NAD+ => 2 H+ + imidazol-4-ylacetate + NADH  (cytosol)
   Genes: ERR171260.contigs.RAST.CDS.2417 or ERR171260.contigs.RAST.CDS.2420

Genes: ERR171260.contigs.RAST.CDS.4247, ERR171260.contigs.RAST.CDS.4248, ERR171260.contigs.RAST.CDS.4246, ERR171260.contigs.RAST.CDS.2077, ERR171260.contigs.RAST.CDS.4245, ERR171260.contigs.RAST.CDS.4243, ERR171260.contigs.RAST.CDS.4241, ERR171260.contigs.RAST.CDS.4244, ERR171260.contigs.RAST.CDS.2417, ERR171260.contigs.RAST.CDS.2420, ERR171260.contigs.RAST.CDS.4240, ERR171260.contigs.RAST.CDS.4239, ERR171260.contigs.RAST.CDS.4242

Subsystem: Histidine metabolism